2-deoxy-D-ribose 1-phosphate degradation in Arachnia propionica

Class: Carbohydrate degradation. Proteins placed by automatic annotation (unreviewed entries).

Sub-pathway: D-glyceraldehyde 3-phosphate and acetaldehyde from 2-deoxy-alpha-D-ribose 1-phosphate
Step 2 of 2: deoxyribose-phosphate aldolase (EC 4.1.2.4). Genes: deoC_2 (NCTC12967_02702, A0A448N210)
  2-deoxy-D-ribose 5-phosphate = D-glyceraldehyde 3-phosphate + acetaldehyde [RHEA:12821]
